Sulfur metabolism in Myxococcus stipitatus DSM 14675
Subsystem of EMBL GEMs Myxococcus stipitatus DSM 14675, a genome-scale metabolic model of Myxococcus stipitatus DSM 14675. It holds 4 reactions and 3 genes.
The model file names no subsystems; reactions are grouped by the subsystem or pathway that their identifiers have in BiGG, VMH, KEGG or MetaCyc, so a group may be only a fragment of its pathway.

1. Adenosine 5'-phosphosulfate reductase; (APSR), EC 1.8.4.10
   Adenosine 5'-phosphosulfate + Reduced thioredoxin → AMP + 2 H+ + Sulfite + Oxidized thioredoxin  (cytosol)
   Genes: WP_015348263.1

2. Thiosulfate Reductase (TSULR3e), EC 2.8.1.3
   2 Reduced glutathione + Thiosulfate ⇌ Oxidized glutathione + Hydrogen sulfide + Sulfite  (cytosol)

3. FMNH2 dependent monooxygenase (FDMOtau)
   Reduced FMN + O2 + Taurine → Aminoacetaldehyde + FMN + H+ + H2O + Sulfite  (cytosol)

4. Aminoacetaldehyde oxidation (ALDD31)
   Aminoacetaldehyde + H2O + NAD+ → Glycine + 2 H+ + NADH  (cytosol)
   Genes: WP_015347902.1 or WP_015351069.1